Organism: Congregibacter litoralis KT71. Proteins placed by automatic annotation (unreviewed entries).

Sub-pathway: phosphatidylethanolamine from CDP-diacylglycerol
Step 2 of 2: phosphatidylserine decarboxylase (EC 4.1.1.65). Genes: psd (KT71_01750, A4A6L4)
  a 1,2-diacyl-sn-glycero-3-phospho-L-serine + H(+) = a 1,2-diacyl-sn-glycero-3-phosphoethanolamine + CO2 [RHEA:20828]

Pathway: phosphatidylethanolamine biosynthesis (phospholipid metabolism) in Congregibacter litoralis KT71.
